Serratia marcescens 4201

Carbohydrate-active enzymes of this genome, by CAZy family (locus or protein name [GenBank protein]).
Taxonomy ID: 615
Lineage: cellular organisms; Bacteria; Pseudomonadati; Pseudomonadota; Gammaproteobacteria; Enterobacterales; Yersiniaceae; Serratia
Glycoside Hydrolases (GH) in 43 proteins; GlycosylTransferases (GT) in 47 proteins; Polysaccharide Lyases (PL) in 1 proteins; Carbohydrate Esterases (CE) in 2 proteins; Auxiliary Activitys (AA) in 2 proteins; Carbohydrate-Binding Modules (CBM) in 12 proteins

GH1
  GV243_00410 (AscB) [QHJ24339.1]
  GV243_02435 (AscB) [QHJ24700.1]
  GV243_03910 [QHJ24980.1]
  GV243_12945 [QHJ26650.1]
GH2
  GV243_16575 [QHJ27331.1]
GH3
  GV243_07065 (BglX) [QHJ25563.1]
  GV243_11875 [QHJ26450.1]
  GV243_09815 (NagZ) [QHJ26074.1]
GH4
  GV243_23725 [QHJ28651.1]
GH8
  GV243_00530 (BcsZ) [QHJ24360.1]
GH13
  GV243_07195 (AmyA) [QHJ25586.1]
  GV243_02230 (TreC) [QHJ24663.1]
GH18
  GV243_00465 [QHJ24347.1]
  GV243_14185 [QHJ26881.1]
GH18+CBM12
  GV243_06230 [QHJ25409.1]
GH18+CBM5
  GV243_18365 [QHJ27654.1]
GH19
  GV243_05905 [QHJ25352.1]
GH20
  GV243_06275 [QHJ25418.1]
  GV243_02250 [QHJ24667.1]
GH23
  GV243_03025 (SltY) [QHJ24812.1]
  GV243_21425 (MltC) [QHJ28231.1]
  GV243_10880 [QHJ26272.1]
  GV243_22075 [QHJ28338.1]
  GV243_19310 (MltF) [QHJ27837.1]
GH23+CBM50+CBM50
  GV243_04245 (MltD) [QHJ25034.1]
GH24
  GV243_04110 [QHJ25014.1]
  GV243_11050 [QHJ29050.1]
GH31
  GV243_19060 [QHJ27788.1]
GH32
  GV243_22020 [QHJ29147.1]
  GV243_10610 [QHJ26221.1]
GH73
  GV243_15270 (FlgJ) [QHJ27090.1]
GH77
  GV243_23945 (MalQ) [QHJ28695.1]
GH102
  GV243_20265 (MltA) [QHJ28017.1]
GH103
  GV243_14320 [QHJ29078.1]
  GV243_17960 (MltB) [QHJ27587.1]
GH186
  GV243_09520 (MdoG) [QHJ26018.1]
GHnc
  GV243_25825 [QHJ29243.1]
  GV243_15750 [QHJ27180.1]
  GV243_21830 [QHJ28292.1]
  GV243_09720 (MltG) [QHJ26056.1]
GT1
  GV243_03190 [QHJ28981.1]
GT2
  GV243_08290 [QHJ25790.1]
  GV243_00520 (BcsA) [QHJ24358.1]
  GV243_09525 (MdoH) [QHJ26019.1]
  GV243_24870 [QHJ28861.1]
  GV243_14930 [QHJ27022.1]
  GV243_14615 [QHJ26962.1]
  GV243_14950 [QHJ27026.1]
  GV243_11300 (ArnC) [QHJ26341.1]
  GV243_14940 [QHJ27024.1]
  GV243_12405 [QHJ26549.1]
  GV243_16485 [QHJ27315.1]
  GV243_24910 [QHJ28869.1]
  GV243_14925 [QHJ27021.1]
GT4
  GV243_08305 [QHJ25793.1]
  GV243_08205 [QHJ25775.1]
  GV243_08225 [QHJ25779.1]
  GV243_24895 [QHJ28866.1]
  GV243_14945 [QHJ27025.1]
  GV243_24860 [QHJ28859.1]
  GV243_08195 [QHJ29019.1]
  GV243_24890 [QHJ28865.1]
GT4+GT4
  GV243_08310 [QHJ25794.1]
GT5
  GV243_24025 (GlgA) [QHJ28710.1]
GT9
  GV243_24850 (RfaF) [QHJ28857.1]
  GV243_24885 (RfaQ) [QHJ28864.1]
  GV243_24855 (RfaC) [QHJ28858.1]
  GV243_24875 [QHJ28862.1]
  GV243_24900 [QHJ28867.1]
GT19
  GV243_20090 (LpxB) [QHJ27983.1]
GT20
  GV243_02510 (fragment) [QHJ24714.1]
GT26
  GV243_00640 (RffM) [QHJ24381.1]
GT28
  GV243_03450 (MurG) [QHJ24891.1]
GT30
  GV243_24905 [QHJ28868.1]
GT35
  GV243_24020 [QHJ28709.1]
  GV243_23950 (MalP) [QHJ28696.1]
GT51
  GV243_21145 (MrcB) [QHJ28179.1]
  GV243_23835 (MrcA) [QHJ28673.1]
  GV243_22495 (MtgA) [QHJ28419.1]
  GV243_20190 (PbpC) [QHJ28002.1]
GT56
  GV243_00630 [QHJ24379.1]
GT83
  GV243_11315 (ArnT) [QHJ26343.1]
GT119
  GV243_03445 (FtsW) [QHJ24890.1]
  GV243_06085 (MrdB) [QHJ25387.1]
GT120
  GV243_00635 (WzyE) [QHJ24380.1]
GT121
  GV243_24865 [QHJ28860.1]
GTnc
  GV243_12410 [QHJ26550.1]
PL1
  GV243_21605 [QHJ28255.1]
CE9
  GV243_06245 (NagA) [QHJ25412.1]
CE11
  GV243_03480 (LpxC) [QHJ24897.1]
AA10
  GV243_18375 [QHJ27656.1]
AA10+CBM73
  GV243_05265 (GbpA) [QHJ25229.1]
CBM34+GH13
  GV243_04915 (MalZ) [QHJ25163.1]
CBM48+GH13
  GV243_24035 (GlgX) [QHJ28712.1]
  GV243_24040 (GlgB) [QHJ28713.1]
CBM50
  GV243_03770 (NlpD) [QHJ24954.1]
  GV243_14760 (LysM) [QHJ26990.1]
  GV243_20630 [QHJ28082.1]
  GV243_14415 (MepM) [QHJ26924.1]
CBM50+CBM50
  GV243_01675 (AmiB) [QHJ24560.1]